MapMan bin: Coenzyme metabolism > prenylquinone biosynthesis > plastoquinone biosynthesis
Species: Physcomitrium patens
Database: MapMan bin assignment (MapMan store resource 542)
Identifier: 7.8.4
Parent bin: Coenzyme metabolism > prenylquinone biosynthesis
Child terms with annotated genes: Coenzyme metabolism > prenylquinone biosynthesis > plastoquinone biosynthesis > homogentisate solanesyltransferase (HST) (1); Coenzyme metabolism > prenylquinone biosynthesis > plastoquinone biosynthesis > MSBQ-methyltransferase (APG1) (2); Coenzyme metabolism > prenylquinone biosynthesis > plastoquinone biosynthesis > accessory protein activities (1)

Coenzyme metabolism > prenylquinone biosynthesis > plastoquinone biosynthesis > homogentisate solanesyltransferase (HST) (1):
pp3c15_23520v3.1

Coenzyme metabolism > prenylquinone biosynthesis > plastoquinone biosynthesis > MSBQ-methyltransferase (APG1) (2):
pp3c3_23880v3.1 pp3c4_15470v3.1

Coenzyme metabolism > prenylquinone biosynthesis > plastoquinone biosynthesis > accessory protein activities (1):
pp3c10_18310v3.1
